Organism: Streptococcus constellatus subsp. pharyngis SK1060 = CCUG 46377. Proteins placed by automatic annotation (unreviewed entries).

Member: tetrahydrofolate synthase (EC 6.3.2.17). Genes: ANG5_1283 (U2YC46), ANG5_1958 (U2YDL9)
  (6S)-5,6,7,8-tetrahydrofolyl-(gamma-L-Glu)(n) + L-glutamate + ATP = (6S)-5,6,7,8-tetrahydrofolyl-(gamma-L-Glu)(n+1) + ADP + phosphate + H(+) [RHEA:10580]
Member: D-alanine--D-alanine ligase (EC 6.3.2.4). Genes: ddl (ANG5_1999, F9P6X6)
  2 D-alanine + ATP = D-alanyl-D-alanine + ADP + phosphate + H(+) [RHEA:11224]
Member: UDP-N-acetylmuramate dehydrogenase (EC 1.3.1.98). Genes: murB (ANG5_1240, F9P6P0)
  UDP-N-acetyl-alpha-D-muramate + NADP(+) = UDP-N-acetyl-3-O-(1-carboxyvinyl)-alpha-D-glucosamine + NADPH + H(+) [RHEA:12248]
Member: glutamate racemase (EC 5.1.1.3). Genes: murI (ANG5_1825, U2YE06)
  L-glutamate = D-glutamate [RHEA:12813]
Member: UDP-N-acetylmuramoyl-L-alanine--D-glutamate ligase (EC 6.3.2.9). Genes: murD (ANG5_0721, F9P4N1)
  UDP-N-acetyl-alpha-D-muramoyl-L-alanine + D-glutamate + ATP = UDP-N-acetyl-alpha-D-muramoyl-L-alanyl-D-glutamate + ADP + phosphate + H(+) [RHEA:16429]
Member: UDP-N-acetylmuramoyl-L-alanyl-D-glutamate--L-lysine ligase (EC 6.3.2.7). Genes: murE (ANG5_0696, U2ZNS4)
  UDP-N-acetyl-alpha-D-muramoyl-L-alanyl-D-glutamate + L-lysine + ATP = UDP-N-acetyl-alpha-D-muramoyl-L-alanyl-gamma-D-glutamyl-L-lysine + ADP + phosphate + H(+) [RHEA:17969]
Member: UDP-N-acetylglucosamine 1-carboxyvinyltransferase (EC 2.5.1.7). Genes: murA (ANG5_0166, F9P5B3), murA (ANG5_0009, U2XUV7)
  phosphoenolpyruvate + UDP-N-acetyl-alpha-D-glucosamine = UDP-N-acetyl-3-O-(1-carboxyvinyl)-alpha-D-glucosamine + phosphate [RHEA:18681]
Member: phospho-N-acetylmuramoyl-pentapeptide-transferase (EC 2.7.8.13). Genes: mraY (ANG5_1573, U2YCQ1)
  UDP-N-acetyl-alpha-D-muramoyl-L-alanyl-gamma-D-glutamyl-L-lysyl-D-alanyl-D-alanine + di-trans,octa-cis-undecaprenyl phosphate = Mur2Ac(oyl-L-Ala-gamma-D-Glu-L-Lys-D-Ala-D-Ala)-di-trans,octa-cis-undecaprenyl diphosphate + UMP [RHEA:21920]
Member: undecaprenyldiphospho-muramoylpentapeptide beta-N-acetylglucosaminyltransferase (EC 2.4.1.227). Genes: murG (ANG5_0720, F9P4N2)
  Mur2Ac(oyl-L-Ala-gamma-D-Glu-L-Lys-D-Ala-D-Ala)-di-trans,octa-cis-undecaprenyl diphosphate + UDP-N-acetyl-alpha-D-glucosamine = beta-D-GlcNAc-(1->4)-Mur2Ac(oyl-L-Ala-gamma-D-Glu-L-Lys-D-Ala-D-Ala)-di-trans,octa-cis-undecaprenyl diphosphate + UDP + H(+) [RHEA:23192]
Member: UDP-N-acetylmuramate--L-alanine ligase (EC 6.3.2.8). Genes: murC (ANG5_1837, F9P773)
  UDP-N-acetyl-alpha-D-muramate + L-alanine + ATP = UDP-N-acetyl-alpha-D-muramoyl-L-alanine + ADP + phosphate + H(+) [RHEA:23372]
Member: UDP-N-acetylmuramoyl-tripeptide--D-alanyl-D-alanine ligase (EC 6.3.2.10). Genes: ANG5_1990 (U2YEB9)
  D-alanyl-D-alanine + UDP-N-acetyl-alpha-D-muramoyl-L-alanyl-gamma-D-glutamyl-meso-2,6-diaminopimelate + ATP = UDP-N-acetyl-alpha-D-muramoyl-L-alanyl-gamma-D-glutamyl-meso-2,6-diaminopimeloyl-D-alanyl-D-alanine + ADP + phosphate + H(+) [RHEA:28374]
Member: lipid II isoglutaminyl synthase (glutamine-hydrolyzing) (EC 6.3.5.13); glutaminase (EC 3.5.1.2). Genes: gatD (ANG5_1263, U2YC27)
  beta-D-GlcNAc-(1->4)-Mur2Ac(oyl-L-Ala-gamma-D-Glu-L-Lys-D-Ala-D-Ala)-di-trans,octa-cis-undecaprenyl diphosphate + L-glutamine + ATP + H2O = beta-D-GlcNAc-(1->4)-Mur2Ac(oyl-L-Ala-D-isoglutaminyl-L-Lys-D-Ala-D-Ala)-di-trans,octa-cis-undecaprenyl diphosphate + L-glutamate + ADP + phosphate + H(+) [RHEA:57928]
  L-glutamine + H2O = L-glutamate + NH4(+) [RHEA:15889]
Member: lipid II isoglutaminyl synthase (glutamine-hydrolyzing) (EC 6.3.5.13). Genes: murT (ANG5_1262, F9P6R8)
  beta-D-GlcNAc-(1->4)-Mur2Ac(oyl-L-Ala-gamma-D-Glu-L-Lys-D-Ala-D-Ala)-di-trans,octa-cis-undecaprenyl diphosphate + L-glutamine + ATP + H2O = beta-D-GlcNAc-(1->4)-Mur2Ac(oyl-L-Ala-D-isoglutaminyl-L-Lys-D-Ala-D-Ala)-di-trans,octa-cis-undecaprenyl diphosphate + L-glutamate + ADP + phosphate + H(+) [RHEA:57928]
  beta-D-GlcNAc-(1->4)-Mur2Ac(oyl-L-Ala-gamma-D-Glu-L-Lys-D-Ala-D-Ala)-di-trans,octa-cis-undecaprenyl diphosphate + ATP = beta-D-GlcNAc-(1->4)-Mur2Ac(oyl-L-Ala-gamma-D-O-P-Glu-L-Lys-D-Ala-D-Ala)-di-trans,octa-cis-undecaprenyl diphosphate + ADP [RHEA:59488]
  beta-D-GlcNAc-(1->4)-Mur2Ac(oyl-L-Ala-gamma-D-O-P-Glu-L-Lys-D-Ala-D-Ala)-di-trans,octa-cis-undecaprenyl diphosphate + NH4(+) = beta-D-GlcNAc-(1->4)-Mur2Ac(oyl-L-Ala-D-isoglutaminyl-L-Lys-D-Ala-D-Ala)-di-trans,octa-cis-undecaprenyl diphosphate + phosphate + H(+) [RHEA:57932]
Other members. Genes: ANG5_1521 (U2ZR32)

Pathway: peptidoglycan biosynthesis (cell wall biogenesis) in Streptococcus constellatus subsp. pharyngis SK1060 = CCUG 46377.
